Organism: Erigeron canadensis
Source: MapMan bin assignment (PLAZA 5.0)

Genes assigned to this bin (2):
- ECA246G1708
- ECA234G0632

MapMan bin: Phytohormone action > brassinosteroid > biosynthesis > 3-epi-6-deoxocathasterone 23-monooxygenase
Identifier: 11.3.1.4
Parent bin: Phytohormone action > brassinosteroid > biosynthesis
